Organism: Zygotorulaspora mrakii. Proteins placed by automatic annotation (unreviewed entries).

Sub-pathway: sulfite from sulfate
Step 1 of 3: sulfate adenylyltransferase (EC 2.7.7.4). Genes: MET3 (HG535_0B00370, A0A7H9AYY9)
  sulfate + ATP + H(+) = adenosine 5'-phosphosulfate + diphosphate [RHEA:18133]
Step 2 of 3: adenylyl-sulfate kinase (EC 2.7.1.25). Genes: HG535_0D03740 (A0A7H9B2L1)
  adenosine 5'-phosphosulfate + ATP = 3'-phosphoadenylyl sulfate + ADP + H(+) [RHEA:24152]

Pathway: hydrogen sulfide biosynthesis (sulfur metabolism) in Zygotorulaspora mrakii.
